Molybdopterin biosynthesis in Absidia repens

Class: Cofactor biosynthesis. Proteins placed by automatic annotation (unreviewed entries).

Member: molybdopterin molybdotransferase (EC 2.10.1.1); molybdopterin adenylyltransferase (EC 2.7.7.75). Genes: BCR42DRAFT_351471 (A0A1X2IIW7)
  adenylyl-molybdopterin + molybdate = Mo-molybdopterin + AMP + H(+) [RHEA:35047]
  molybdopterin + ATP + H(+) = adenylyl-molybdopterin + diphosphate [RHEA:31331]
Member: GTP 3',8-cyclase (EC 4.1.99.22). Genes: BCR42DRAFT_493279 (A0A1X2IBA7)
  GTP + AH2 + S-adenosyl-L-methionine = (8S)-3',8-cyclo-7,8-dihydroguanosine 5'-triphosphate + 5'-deoxyadenosine + L-methionine + A + H(+) [RHEA:49576]
Member: cyclic pyranopterin monophosphate synthase (EC 4.6.1.17). Genes: BCR42DRAFT_419406 (A0A1X2IBD1)
  (8S)-3',8-cyclo-7,8-dihydroguanosine 5'-triphosphate = cyclic pyranopterin phosphate + diphosphate [RHEA:49580]
Other members. Genes: BCR42DRAFT_428298 (A0A1X2HYM5)
